A KEGG organism pathway
Organism: Thermococcus piezophilus (Prokaryotes > Archaea > Methanobacteriota > Thermococcus)
The steps and any description are KEGG's general ones. This genome's genes are matched to them by orthology.

Reaction sequence 1
Step 1: L-Aspartate => Iminoaspartate. L-Aspartate + Oxygen <=> Iminoaspartate + Hydrogen peroxide (R00481, EC 1.4.3.16). Catalysed by L-aspartate oxidase: A7C91_05340.
Step 2: Iminoaspartate => Quinolinate. Quinolinate + 2 H2O + Orthophosphate <=> Iminoaspartate + Glycerone phosphate (R04292, EC 2.5.1.72). Catalysed by quinolinate synthase: A7C91_05350.
Step 3: Quinolinate => Nicotinate D-ribonucleotide. Nicotinate D-ribonucleotide + Diphosphate + CO2 <=> Quinolinate + 5-Phospho-alpha-D-ribose 1-diphosphate (R03348, EC 2.4.2.19). Catalysed by nicotinate-nucleotide pyrophosphorylase (carboxylating): A7C91_05360.
Step 4: Nicotinate D-ribonucleotide <=> Deamino-NAD+. ATP + Nicotinate D-ribonucleotide <=> Diphosphate + Deamino-NAD+ (R03005, EC 2.7.7.1). Catalysed by nicotinamide-nucleotide adenylyltransferase: A7C91_01260.
Step 5: Deamino-NAD+ => NAD+. ATP + Deamino-NAD+ + Ammonia <=> AMP + Diphosphate + NAD+ (R00189, EC 6.3.1.5). Catalysed by NAD+ synthase: A7C91_03240.

Further reactions
* Maleic acid <=> Fumarate (R01087, EC 5.2.1.1). Catalysed by maleate isomerase: A7C91_00640.
* Nicotinate D-ribonucleotide <=> Nicotinate. Nicotinate D-ribonucleotide + Diphosphate + ADP + Orthophosphate <=> Nicotinate + 5-Phospho-alpha-D-ribose 1-diphosphate + ATP + H2O + H+ (R01724, EC 6.3.4.21). Catalysed by nicotinate phosphoribosyltransferase: A7C91_02445.
* Nicotinate D-ribonucleotide => Nicotinate D-ribonucleoside. Nicotinate D-ribonucleotide + H2O <=> Nicotinate D-ribonucleoside + Orthophosphate (R03346, EC 3.1.3.5). Catalysed by 5'/3'-nucleotidase: A7C91_08965.
* Nicotinamide => Nicotinate. Nicotinamide + H2O <=> Nicotinate + Ammonia (R01268, EC 3.5.1.19). Catalysed by nicotinamidase/pyrazinamidase: A7C91_05990.
* Nicotinamide D-ribonucleotide <=> NAD+. ATP + Nicotinamide D-ribonucleotide <=> Diphosphate + NAD+ (R00137, EC 2.7.7.1). Catalysed by nicotinamide-nucleotide adenylyltransferase: A7C91_01260.
* NAD+ => NADP+. ATP + NAD+ <=> ADP + NADP+ (R00104, EC 2.7.1.23). Catalysed by NAD+ kinase: ppnK (A7C91_03990).
* NAD+ => Nicotinamide. NAD+ + Histone N6-acetyl-L-lysine + H2O <=> Nicotinamide + Histone-L-lysine + O-Acetyl-ADP-ribose + H+ (R10633, EC 2.3.1.286). Catalysed by NAD-dependent protein deacetylase/lipoamidase: A7C91_10275.
* NAD+ => Nicotinamide. NAD+ + Protein N6-acetyl-L-lysine + H2O <=> Nicotinamide + Protein lysine + O-Acetyl-ADP-ribose + H+ (R10634, EC 2.3.1.286). Catalysed by NAD-dependent protein deacetylase/lipoamidase: A7C91_10275.
* Nicotinamide D-ribonucleotide => Nicotinamide-beta-riboside. Nicotinamide D-ribonucleotide + H2O <=> Nicotinamide-beta-riboside + Orthophosphate (R02323, EC 3.1.3.5). Catalysed by 5'/3'-nucleotidase: A7C91_08965.

This pathway is Nicotinate and nicotinamide metabolism - Thermococcus piezophilus.
KEGG pathway tpie00760
Class: Metabolism > Metabolism of cofactors and vitamins
